KEAP1: predicted functional interactions
Reactome functional interaction network. Organism: Homo sapiens.

KEAP1 has a predicted functional interaction (classifier score) with BRCA2 (0.93), BTRC (0.89), KLHL12 (0.90), KLHL28 (0.91).